MapMan bin: Redox homeostasis > thiol-based redox regulation > thioredoxin activities > F-type thioredoxin
Species: Selaginella moellendorffii
Database: MapMan bin assignment (PLAZA 5.0)
Identifier: 10.4.3.1
Parent bin: Redox homeostasis > thiol-based redox regulation > thioredoxin activities

Genes assigned to this bin (1):
- SMO203G0060
